A KEGG organism pathway
Organism: Oleiphilus messinensis (Prokaryotes > Bacteria > other Gammaproteobacteria > Oleiphilus)
Genes are placed on KEGG's reference pathway by orthology. The organism may not use every step.

## Genes
  OLMES_3442: HSP90 family chaperone [K04079]
  tRNA_Met(CAT) (OLMES_1176): tRNA-Met [K14230]
  tRNA_fMet(CAT)1 (OLMES_3665): tRNA-Met [K14230]
  tRNA_fMet(CAT)2 (OLMES_3666): tRNA-Met [K14230]
  tRNA_Ile(CAT) (OLMES_4614): tRNA-Ile [K14230]
  tRNA_fMet(CAT)3 (OLMES_5263): tRNA-Met [K14230]
  dnaK (OLMES_1484): chaperone Hsp70 [K04043]
  OLMES_4293: chaperonin GroEL [K04077; EC 5.6.1.7]
  OLMES_4629: cation transport regulator protein [K07232; EC 4.3.2.7]

This pathway is Integrated stress response (ISR) signaling pathway - Oleiphilus messinensis.
KEGG pathway ome04156
Class: Cellular Processes > Cell growth and death
